MapMan bin: Phytohormone action > signalling peptides > NCRP (non-cysteine-rich-peptide) category > PIP/PIPL-peptide activity
Species: Chenopodium quinoa
Database: MapMan bin assignment (PLAZA 5.0)
Identifier: 11.10.1.1
Parent bin: Phytohormone action > signalling peptides > NCRP (non-cysteine-rich-peptide) category
Child terms with annotated genes: Phytohormone action > signalling peptides > NCRP (non-cysteine-rich-peptide) category > PIP/PIPL-peptide activity > PIP/PIPL-precursor polypeptide (6); Phytohormone action > signalling peptides > NCRP (non-cysteine-rich-peptide) category > PIP/PIPL-peptide activity > PIP/PIPL peptide receptor (RLK7) (2)

Phytohormone action > signalling peptides > NCRP (non-cysteine-rich-peptide) category > PIP/PIPL-peptide activity > PIP/PIPL-precursor polypeptide (6):
- AUR62002340
- AUR62013902
- AUR62037560
- AUR62039479
- AUR62043037
- LOC110737562 (precursor of CEP13-like)

Phytohormone action > signalling peptides > NCRP (non-cysteine-rich-peptide) category > PIP/PIPL-peptide activity > PIP/PIPL peptide receptor (RLK7) (2):
- LOC110686354 (receptor-like protein kinase HAIKU2)
- LOC110688742 (receptor-like protein kinase HAIKU2)
